Serratia marcescens N4-5
========================

Carbohydrate-active enzymes of this genome, by CAZy family (locus or protein name [GenBank protein]).
Taxonomy ID: 615
Lineage: cellular organisms; Bacteria; Pseudomonadati; Pseudomonadota; Gammaproteobacteria; Enterobacterales; Yersiniaceae; Serratia
Glycoside Hydrolases (GH) in 48 proteins; GlycosylTransferases (GT) in 46 proteins; Carbohydrate Esterases (CE) in 3 proteins; Auxiliary Activitys (AA) in 1 proteins; Carbohydrate-Binding Modules (CBM) in 11 proteins

GH1 (5): SmN45_2354 [AXK24125.1]; SmN45_0480 [AXK22309.1]; SmN45_0070 (BglB) [AXK21925.1]; SmN45_2518 (BglA) [AXK24285.1]; SmN45_0763 [AXK22588.1]
GH2 (1): SmN45_3207 (LacZ) [AXK24958.1]
GH3 (3): SmN45_1298 (BglX) [AXK23093.1]; SmN45_1859 (NagZ) (fragment) [AXK23645.1]; SmN45_2282 [AXK24053.1]
GH4 (2): SmN45_4636 [AXK26356.1]; SmN45_1950 [AXK23732.1]
GH8 (1): SmN45_0094 [AXK21948.1]
GH13 (3): SmN45_1319 [AXK23114.1]; SmN45_0440 (TreC) [AXK22270.1]; SmN45_0014 [AXK21870.1]
GH18 (2): SmN45_2756 [AXK24517.1]; SmN45_0081 (ChiA) [AXK21935.1]
GH18+CBM12 (1): SmN45_1187 (Chic1) [AXK22985.1]
GH18+CBM5 (1): SmN45_3665 (ChiB) [AXK25402.1]
GH20 (2): SmN45_0445 [AXK22274.1]; SmN45_1196 (ChB) [AXK22994.1]
GH23 (5): SmN45_2079 [AXK23857.1]; SmN45_3840 [AXK25576.1]; SmN45_4289 [AXK26016.1]; SmN45_0604 (SlT) [AXK22429.1]; SmN45_4252 [AXK25980.1]
GH23+CBM50+CBM50 (1): SmN45_0814 [AXK22626.1]
GH24 (3): SmN45_0791 [AXK22610.1]; SmN45_2114 [AXK23889.1]; SmN45_3363 [AXK25111.1]
GH31 (1): SmN45_3787 [AXK25524.1]
GH32 (2): SmN45_4278 (ScrB) [AXK26005.1]; SmN45_2027 [AXK23805.1]
GH39 (1): SmN45_1534 [AXK23329.1]
GH73 (1): SmN45_2985 (FlgJ) [AXK24743.1]
GH77 (1): SmN45_4683 (MalQ) [AXK26403.1]
GH102 (1): SmN45_4011 (MltA) [AXK25742.1]
GH103 (2): SmN45_2785 [AXK24546.1]; SmN45_3526 (MltB) [AXK25269.1]
GH123 (1): SmN45_2574 [AXK24341.1]
GH186 (1): SmN45_1799 (MdoG) [AXK23585.1]
GHnc (1): SmN45_1842 [AXK23628.1]
GT1 (1): SmN45_0637 [AXK22462.1]
GT2 (10): SmN45_2846 [AXK24607.1]; SmN45_3530 (PgaC) [AXK25273.1]; SmN45_4875 [AXK26588.1]; SmN45_3268 (fragment) [AXK25017.1]; SmN45_2915 [AXK24673.1]; SmN45_1800 (MdoH) [AXK23586.1]; SmN45_1542 (fragment) [AXK23337.1]; SmN45_2158 (ArnC) [AXK23933.1]; SmN45_2917 [AXK24675.1]; SmN45_0092 (BcsA) [AXK21946.1]
GT4 (8): SmN45_2916 [AXK24674.1]; SmN45_1527 [AXK23322.1]; SmN45_1540 [AXK23335.1]; SmN45_1529 [AXK23324.1]; SmN45_4871 [AXK26584.1]; SmN45_1541 [AXK23336.1]; SmN45_1530 [AXK23325.1]; SmN45_4872 [AXK26585.1]
GT5 (1): SmN45_4691 (GlgA) [AXK26411.1]
GT9 (6): SmN45_1123 [AXK22926.1]; SmN45_4867 [AXK26580.1]; SmN45_4864 [AXK26577.1]; SmN45_4870 [AXK26583.1]; SmN45_4863 (RfaF) [AXK26576.1]; SmN45_4873 [AXK26586.1]
GT19 (1): SmN45_3974 (LpxB) [AXK25705.1]
GT20 (1): SmN45_0488 (fragment) [AXK22317.1]
GT26 (1): SmN45_0116 [AXK21970.1]
GT28 (1): SmN45_0691 (MurG) [AXK22516.1]
GT30 (1): SmN45_4874 [AXK26587.1]
GT35 (2): SmN45_4690 [AXK26410.1]; SmN45_4684 [AXK26404.1]
GT51 (4): SmN45_3994 (PbpC) [AXK25725.1]; SmN45_4195 (MrcB) [AXK25923.1]; SmN45_4659 [AXK26379.1]; SmN45_4380 (MtgA) [AXK26105.1]
GT56 (1): SmN45_0114 [AXK21968.1]
GT73 (1): SmN45_4865 [AXK26578.1]
GT83 (1): SmN45_2161 [AXK23936.1]
GT84+GH189+GH94 (1): SmN45_0472 [AXK22301.1]
GT119 (2): SmN45_0690 [AXK22515.1]; SmN45_1157 (MrdB) [AXK22960.1]
GT120 (1): SmN45_0115 [AXK21969.1]
GT121 (2): SmN45_4866 [AXK26579.1]; SmN45_1124 [AXK22927.1]
CE4+GH153 (1): SmN45_3531 (PgaB) [AXK25274.1]
CE9 (1): SmN45_1190 (NagA) [AXK22988.1]
CE11 (1): SmN45_0697 (LpxC) [AXK22522.1]
AA10 (1): SmN45_3667 [AXK25404.1]
CBM34+GH13 (1): SmN45_0954 [AXK22760.1]
CBM48+GH13 (2): SmN45_4694 (GlgB) [AXK26414.1]; SmN45_4693 (GlgX) [AXK26413.1]
CBM50 (4): SmN45_2807 (LytM) [AXK24568.1]; SmN45_2881 [AXK24639.1]; SmN45_0754 [AXK22579.1]; SmN45_4070 [AXK25799.1]
CBM50+CBM50 (1): SmN45_0325 [AXK22158.1]